MapMan bin: Photosynthesis > calvin cycle > ribulose-1,5-bisphosphat carboxylase/oxygenase (RuBisCo) activity > RuBisCo regulation > xylulose-1,5-bisphosphate phosphatase (CbbY)
Species: Cucumis sativus L.
Database: MapMan bin assignment (PLAZA 5.0)
Identifier: 1.2.1.3.3
Parent bin: Photosynthesis > calvin cycle > ribulose-1,5-bisphosphat carboxylase/oxygenase (RuBisCo) activity > RuBisCo regulation

Genes assigned to this bin (1):
- CsaV3_1G000830
